Organism: candidate division MSBL1 archaeon SCGC-AAA259O05. Proteins placed by automatic annotation (unreviewed entries).

Member: 5-amino-6-(D-ribitylamino)uracil--L-tyrosine 4-hydroxyphenyl transferase (EC 2.5.1.147). Genes: cofH (AKJ41_01165, A0A133V517)
  5-amino-6-(D-ribitylamino)uracil + L-tyrosine + S-adenosyl-L-methionine = 5-amino-5-(4-hydroxybenzyl)-6-(D-ribitylimino)-5,6-dihydrouracil + 2-iminoacetate + 5'-deoxyadenosine + L-methionine + H(+) [RHEA:55200]
Member: 7,8-didemethyl-8-hydroxy-5-deazariboflavin synthase (EC 4.3.1.32). Genes: cofG (AKJ41_01170, A0A133V539)
  5-amino-5-(4-hydroxybenzyl)-6-(D-ribitylimino)-5,6-dihydrouracil + S-adenosyl-L-methionine = 7,8-didemethyl-8-hydroxy-5-deazariboflavin + 5'-deoxyadenosine + L-methionine + NH4(+) + H(+) [RHEA:55204]

Pathway: coenzyme F0 biosynthesis (cofactor biosynthesis) in candidate division MSBL1 archaeon SCGC-AAA259O05.
